Alpha-ribazole biosynthesis in Rubrobacter xylanophilus

Class: Nucleoside biosynthesis. Proteins placed by automatic annotation (unreviewed entries).

Sub-pathway: alpha-ribazole from 5,6-dimethylbenzimidazole
Step 1 of 2: nicotinate-nucleotide--dimethylbenzimidazole phosphoribosyltransferase (EC 2.4.2.21). Genes: cobT (RxyAA322_29960, A0A510HMD3)
  5,6-dimethylbenzimidazole + nicotinate beta-D-ribonucleotide = alpha-ribazole 5'-phosphate + nicotinate + H(+) [RHEA:11196]
